MapMan bin: Multi-process regulation > pyrophosphate homeostasis > proton-translocating pyrophosphatase (VHP1)
Species: Utricularia gibba
Database: MapMan bin assignment (PLAZA 5.0)
Identifier: 27.6.3
Parent bin: Multi-process regulation > pyrophosphate homeostasis

Genes assigned to this bin (2):
- unitig_52.g17463
- unitig_27.g24950
